MapMan bin: Protein biosynthesis > organelle machinery > mitochondrial ribosome > large ribosomal subunit proteome > component mtRPL1
Species: Aquilegia oxysepala
Database: MapMan bin assignment (PLAZA 5.0)
Identifier: 17.7.1.1.1
Parent bin: Protein biosynthesis > organelle machinery > mitochondrial ribosome > large ribosomal subunit proteome

Genes assigned to this bin (1):
- Aqoxy2G02157
